# Glycine, serine and threonine metabolism - Dyadobacter fermentans
KEGG pathway dfe00260
Organism: Dyadobacter fermentans (Prokaryotes > Bacteria > Bacteroidota > Dyadobacter)
Genes are placed on KEGG's reference pathway by orthology. The organism may not use every step.
Class: Metabolism > Amino acid metabolism

[Threonine biosynthesis, aspartate => homoserine => threonine (module M00018, complete in this genome)]
(1) L-Aspartate => 4-Phospho-L-aspartate. ATP + L-Aspartate <=> ADP + 4-Phospho-L-aspartate (R00480, EC 2.7.2.4). Catalysed by aspartate kinase: Dfer_3817; bifunctional aspartokinase / homoserine dehydrogenase 1: Dfer_3152.
(2) 4-Phospho-L-aspartate => L-Aspartate 4-semialdehyde. L-Aspartate 4-semialdehyde + Orthophosphate + NADP+ <=> 4-Phospho-L-aspartate + NADPH + H+ (R02291, EC 1.2.1.11). Catalysed by aspartate-semialdehyde dehydrogenase: Dfer_3732.
(3) L-Aspartate 4-semialdehyde <=> L-Homoserine. L-Homoserine + NAD+ <=> L-Aspartate 4-semialdehyde + NADH + H+ (R01773, EC 1.1.1.3). Catalysed by bifunctional aspartokinase / homoserine dehydrogenase 1: Dfer_3152. Alternatively: L-Homoserine + NADP+ <=> L-Aspartate 4-semialdehyde + NADPH + H+ (R01775, EC 1.1.1.3). Catalysed by bifunctional aspartokinase / homoserine dehydrogenase 1: Dfer_3152.
(4) L-Homoserine => O-Phospho-L-homoserine. ATP + L-Homoserine <=> ADP + O-Phospho-L-homoserine (R01771, EC 2.7.1.39). Catalysed by homoserine kinase: Dfer_3151.
(5) O-Phospho-L-homoserine => L-Threonine. O-Phospho-L-homoserine + H2O <=> L-Threonine + Orthophosphate (R01466, EC 4.2.3.1). Catalysed by threonine synthase: Dfer_3806.

[Glycine cleavage system (module M00621, complete in this genome)]
(1) Glycine + Lipoylprotein <=> [Protein]-S8-aminomethyldihydrolipoyllysine + CO2 (R03425, EC 1.4.4.2). Catalysed by glycine cleavage system P protein (glycine dehydrogenase): Dfer_4078.
(2) [Protein]-S8-aminomethyldihydrolipoyllysine + Tetrahydrofolate <=> Dihydrolipoylprotein + 5,10-Methylenetetrahydrofolate + Ammonia (R04125, EC 2.1.2.10). Catalysed by glycine cleavage system T protein (aminomethyltransferase): Dfer_4550.
(3) Dihydrolipoylprotein => Lipoylprotein. Dihydrolipoylprotein + NAD+ <=> Lipoylprotein + NADH + H+ (R03815, EC 1.8.1.4). Catalysed by dihydrolipoyl dehydrogenase: Dfer_3995.
(4) From the substrate of step 2: Glycine + Tetrahydrofolate => Ammonia + 5,10-Methylenetetrahydrofolate. Glycine + Tetrahydrofolate + NAD+ <=> 5,10-Methylenetetrahydrofolate + Ammonia + CO2 + NADH + H+ (R01221, EC 1.4.1.27). Catalysed by glycine cleavage system P protein (glycine dehydrogenase): Dfer_4078; dihydrolipoyl dehydrogenase: Dfer_3995; glycine cleavage system T protein (aminomethyltransferase): Dfer_4550; glycine cleavage system H protein: Dfer_4466.

[Serine biosynthesis, glycerate-3P => serine (module M00020, partly present)]
(1) 3-Phospho-D-glycerate <=> 3-Phosphonooxypyruvate. 3-Phospho-D-glycerate + NAD+ <=> 3-Phosphonooxypyruvate + NADH + H+ (R01513, EC 1.1.1.95). Catalysed by D-3-phosphoglycerate dehydrogenase / 2-oxoglutarate reductase: Dfer_0419, Dfer_3130, Dfer_4690.
(2) 3-Phosphonooxypyruvate <=> O-Phospho-L-serine. O-Phospho-L-serine + 2-Oxoglutarate <=> 3-Phosphonooxypyruvate + L-Glutamate (R04173, EC 2.6.1.52). Catalysed by phosphoserine aminotransferase: Dfer_4691, Dfer_5113.
(3) O-Phospho-L-serine => L-Serine. Reaction R00582. No gene is listed for this step.

[Further reactions]
Glycine <=> L-Serine. 5,10-Methylenetetrahydrofolate + Glycine + H2O <=> Tetrahydrofolate + L-Serine (R00945, EC 2.1.2.1). Catalysed by glycine hydroxymethyltransferase: Dfer_3814.
L-Serine => Pyruvate. L-Serine <=> Pyruvate + Ammonia (R00220, EC 4.3.1.17, 4.3.1.19). Catalysed by L-serine dehydratase: Dfer_5758; threonine dehydratase: Dfer_3678.
L-Threonine <=> Glycine. L-Threonine <=> Glycine + Acetaldehyde (R00751, EC 4.1.2.48). Catalysed by threonine aldolase: Dfer_4745.
Glycine => Glyoxylate. Glycine + H2O + Oxygen <=> Glyoxylate + Ammonia + Hydrogen peroxide (R00366, EC 1.4.3.3). Catalysed by D-amino-acid oxidase: Dfer_4743.
Glycine <=> L-2-Amino-3-oxobutanoic acid. Acetyl-CoA + Glycine <=> CoA + L-2-Amino-3-oxobutanoic acid (R00371, EC 2.3.1.29). Catalysed by glycine C-acetyltransferase: Dfer_3258, Dfer_4407.
Aminoacetone => Methylglyoxal. Aminoacetone + H2O + Oxygen <=> Methylglyoxal + Ammonia + Hydrogen peroxide (R02529, EC 1.4.3.4). Catalysed by monoamine oxidase: Dfer_2278, Dfer_5079.
Glycine <=> L-Allothreonine. L-Allothreonine <=> Glycine + Acetaldehyde (R06171, EC 4.1.2.48). Catalysed by threonine aldolase: Dfer_4745.
L-Threonine => 2-Oxobutanoate. L-Threonine <=> 2-Oxobutanoate + Ammonia (R00996, EC 4.3.1.19). Catalysed by threonine dehydratase: Dfer_3678.
L-Serine => Phosphatidylserine. CDP-diacylglycerol + L-Serine <=> CMP + Phosphatidylserine (R01800, EC 2.7.8.8). Catalysed by CDP-diacylglycerol---serine O-phosphatidyltransferase: Dfer_5066.
L-Serine => L-Tryptophan. L-Serine + Indoleglycerol phosphate <=> L-Tryptophan + D-Glyceraldehyde 3-phosphate + H2O (R02722, EC 4.2.1.20). Catalysed by tryptophan synthase alpha chain: Dfer_3798; tryptophan synthase beta chain: Dfer_3795.
D-Glycerate <=> Hydroxypyruvate. D-Glycerate + NAD+ <=> Hydroxypyruvate + NADH + H+ (R01388, EC 1.1.1.29). Catalysed by glycerate dehydrogenase: Dfer_4232.
D-Glycerate => 2-Phospho-D-glycerate. D-Glycerate + ATP <=> 2-Phospho-D-glycerate + ADP (R08572, EC 2.7.1.165). Catalysed by glycerate 2-kinase: Dfer_5030.
2-Phospho-D-glycerate <=> 3-Phospho-D-glycerate (R01518, EC 5.4.2.12). Catalysed by 2,3-bisphosphoglycerate-independent phosphoglycerate mutase: Dfer_4375.

[Modules complete in this genome]
Threonine biosynthesis, aspartate => homoserine => threonine (M00018)
Glycine cleavage system (M00621)
